Pathway: Alanine, aspartate and glutamate metabolism - Faecalibacterium prausnitzii SL3/3
KEGG pathway fpa00250
Organism: Faecalibacterium prausnitzii SL3/3 (Prokaryotes > Bacteria > Clostridia > Faecalibacterium)
Genes are placed on KEGG's reference pathway by orthology. The organism may not use every step.
Class: Metabolism > Amino acid metabolism

[Reactions]
L-Glutamate <=> Ammonia + 2-Oxoglutarate. L-Glutamate + NADP+ + H2O <=> 2-Oxoglutarate + Ammonia + NADPH + H+ (R00248, EC 1.4.1.13, 1.4.1.4). Catalysed by glutamate dehydrogenase (NADP+): FPR_21390; glutamate synthase (NADPH) large chain: FPR_21360; glutamate synthase (NADPH) small chain: FPR_13720, FPR_21350, FPR_24470.
L-Glutamine + 2-Oxoglutarate => L-Glutamate. 2 L-Glutamate + NADP+ <=> L-Glutamine + 2-Oxoglutarate + NADPH + H+ (R00114, EC 1.4.1.13). Catalysed by glutamate synthase (NADPH) large chain: FPR_21360; glutamate synthase (NADPH) small chain: FPR_13720, FPR_21350, FPR_24470.
L-Glutamate => L-Glutamine. ATP + L-Glutamate + Ammonia <=> ADP + Orthophosphate + L-Glutamine (R00253, EC 6.3.1.2). Catalysed by glutamine synthetase: FPR_29000, FPR_29010.
L-Glutamine => Ammonia + L-Glutamate. L-Glutamine + H2O <=> L-Glutamate + Ammonia (R00256, EC 6.3.5.5). Catalysed by carbamoyl-phosphate synthase large subunit: FPR_16830; carbamoyl-phosphate synthase small subunit: FPR_16820.
L-Glutamine => Carbamoyl phosphate. 2 ATP + L-Glutamine + HCO3- + H2O <=> 2 ADP + Orthophosphate + L-Glutamate + Carbamoyl phosphate (R00575, EC 6.3.5.5). Catalysed by carbamoyl-phosphate synthase large subunit: FPR_16830; carbamoyl-phosphate synthase small subunit: FPR_16820.
L-Glutamine => D-Glucosamine 6-phosphate. L-Glutamine + D-Fructose 6-phosphate <=> L-Glutamate + D-Glucosamine 6-phosphate (R00768, EC 2.6.1.16). Catalysed by glutamine---fructose-6-phosphate transaminase (isomerizing): FPR_27850.
L-Glutamine => 5-Phosphoribosylamine. 5-Phosphoribosylamine + Diphosphate + L-Glutamate <=> L-Glutamine + 5-Phospho-alpha-D-ribose 1-diphosphate + H2O (R01072, EC 2.4.2.14). Catalysed by amidophosphoribosyltransferase: FPR_25950.
L-Aspartate <=> Oxaloacetate. L-Aspartate + 2-Oxoglutarate <=> Oxaloacetate + L-Glutamate (R00355, EC 2.6.1.1). Catalysed by aspartate aminotransferase: FPR_00970.
L-Aspartate => L-Asparagine. ATP + L-Aspartate + Ammonia <=> AMP + Diphosphate + L-Asparagine (R00483, EC 6.3.1.1). Catalysed by aspartate--ammonia ligase: FPR_12610.
L-Asparagine => L-Aspartate. L-Asparagine + H2O <=> L-Aspartate + Ammonia (R00485, EC 3.5.1.1). Catalysed by L-asparaginase: FPR_10080.
L-Aspartate <=> L-Asparagine. ATP + L-Aspartate + L-Glutamine + H2O <=> AMP + Diphosphate + L-Asparagine + L-Glutamate (R00578, EC 6.3.5.4). Catalysed by asparagine synthase (glutamine-hydrolysing): FPR_16460.
L-Aspartate => N6-(1,2-Dicarboxyethyl)-AMP. GTP + IMP + L-Aspartate <=> GDP + Orthophosphate + N6-(1,2-Dicarboxyethyl)-AMP (R01135, EC 6.3.4.4). Catalysed by adenylosuccinate synthase: FPR_12590, FPR_15710.
N6-(1,2-Dicarboxyethyl)-AMP => Fumarate. N6-(1,2-Dicarboxyethyl)-AMP <=> Fumarate + AMP (R01083, EC 4.3.2.2). Catalysed by adenylosuccinate lyase: FPR_26020.
L-Aspartate => N-Carbamoyl-L-aspartate. Carbamoyl phosphate + L-Aspartate <=> Orthophosphate + N-Carbamoyl-L-aspartate (R01397, EC 2.1.3.2). Catalysed by aspartate carbamoyltransferase catalytic subunit: FPR_29920; aspartate carbamoyltransferase regulatory subunit: FPR_29910.
L-Aspartate => N-(L-Arginino)succinate. ATP + L-Citrulline + L-Aspartate <=> AMP + Diphosphate + N-(L-Arginino)succinate (R01954, EC 6.3.4.5). Catalysed by argininosuccinate synthase: FPR_18280, FPR_25190.
N-(L-Arginino)succinate => Fumarate. N-(L-Arginino)succinate <=> Fumarate + L-Arginine (R01086, EC 4.3.2.1). Catalysed by argininosuccinate lyase: FPR_18290.
